EMBL GEMs Novosphingobium acidiphilum DSM 19966: Lysine metabolism
Organism: Novosphingobium acidiphilum DSM 19966
16 reactions and 11 genes.
The model file names no subsystems; reactions are grouped by the subsystem or pathway that their identifiers have in BiGG, VMH, KEGG or MetaCyc, so a group may be only a fragment of its pathway.

- L-Lysine + O2 => CO2 + H+ + H2O + 5-Aminopentanamide in the cytosol. Lysine oxygenase (EC 1.13.12.2), no gene assigned.
- H2O + 5-Aminopentanamide => 5-Aminopentanoate + Ammonia in the cytosol. APENTAMAH (EC 3.5.1.30), encoded by WP_028639458.1.
- 2-Oxoglutarate + 5-Aminopentanoate <=> L-Glutamate + 5-Oxopentanoate in the cytosol. 5-aminopentanoate:2-oxoglutarate aminotransferase (EC 2.6.1.48), encoded by WP_028639757.1.
- L-Glutamate + 2 Oxoadipate <=> 2-Oxoglutarate + L 2 Aminoadipate in the cytosol. 2 aminoadipate transaminase (EC 2.6.1.39), no gene assigned.
- H2O + NAD+ + 5-Oxopentanoate => 2 H+ + NADH + Glutarate in the cytosol. Glutarate-semialdehyde:NAD+ oxidoreductase (EC 1.2.1.20), encoded by WP_028641785.1 or WP_028642190.1 or WP_036520181.1.
- ATP + CoA + Glutarate => ADP + Phosphate + Glutaryl-CoA in the cytosol. Glutaryl-CoA synthetase (EC 6.2.1.6), encoded by WP_028641219.1.
- FAD + H+ + Glutaryl-CoA => Crotonoyl-CoA + CO2 + FADH2 in the cytosol. Glutaryl-CoA dehydrogenase (citosol) (EC 1.3.99.7), encoded by WP_028639633.1.
- L-Lysine <=> D-Lysine in the cytosol. Lysine racemase (EC 5.1.1.9), no gene assigned.
- Pyruvate + D-Lysine <=> D-Alanine + 6-Amino-2-oxohexanoate in the cytosol. D Lysinepyruvate aminotransferase, no gene assigned.
- 6-Amino-2-oxohexanoate <=> H2O + Delta1-Piperideine-2-carboxylate in the cytosol. PPD2CSPp spontaneous cyclization reaction, no gene assigned.
- H+ + NADPH + Delta1-Piperideine-2-carboxylate => NADP+ + L-Pipecolate in the cytosol. L PipecolateNADP 2 oxidoreductase (EC 1.5.1.21), no gene assigned.
- O2 + L-Pipecolate => H+ + Hydrogen peroxide + 2,3,4,5-Tetrahydropyridine-2-carboxylate in the cytosol. L Pipecolateoxygen 1 6 oxidoreductase (EC 1.5.3.7), encoded by WP_028640237.1.
- H+ + H2O + 2,3,4,5-Tetrahydropyridine-2-carboxylate <=> L 2 Aminoadipate 6 semialdehyde in the cytosol. AAPSAS (EC 1.2.1.31, 1.4.1.18), no gene assigned.
- H2O + NAD+ + L 2 Aminoadipate 6 semialdehyde => 2 H+ + NADH + L 2 Aminoadipate in the cytosol. L-aminoadipate-semialdehyde dehydrogenase (NADH) (EC 1.2.1.31), encoded by WP_028639794.1.
- H+ + 2 Oxoadipate + Lipoamide => CO2 + S-Glutaryldihydrolipoamide in the cytosol. 2 Oxoadipatelipoamde 2 oxidoreductase decarboxylating and acceptor succinylating (EC 1.2.4.2), encoded by WP_028640872.1.
- CoA + S-Glutaryldihydrolipoamide => Dihydrolipoamide + Glutaryl-CoA in the cytosol. Glutaryl CoAdihydrolipoamide S succinyltransferase (EC 2.3.1.61), encoded by WP_028640873.1.

Genes: WP_028639794.1, WP_028639458.1, WP_028639757.1, WP_028641219.1, WP_028640873.1, WP_028639633.1, WP_028640237.1, WP_028640872.1, WP_028641785.1, WP_028642190.1, WP_036520181.1